DTDP-L-rhamnose biosynthesis in Microcella putealis

Class: Carbohydrate biosynthesis. Proteins placed by automatic annotation (unreviewed entries).

Other members. Genes: EV141_1109 (A0A4Q7LSW2)
